Pathway: Valine, leucine and isoleucine degradation - Virgibacillus dokdonensis
KEGG pathway vpn00280
Organism: Virgibacillus dokdonensis (Prokaryotes > Bacteria > Bacilli > Virgibacillus)
Derived from the reference map by orthology, which does not show that the pathway is active here.
Class: Metabolism > Amino acid metabolism

Leucine degradation, leucine => acetoacetate + acetyl-CoA (module M00036, partly present):
Step 1: L-Leucine <=> 4-Methyl-2-oxopentanoate. L-Leucine + 2-Oxoglutarate <=> 4-Methyl-2-oxopentanoate + L-Glutamate (R01090, EC 2.6.1.42). Catalysed by branched-chain amino acid aminotransferase: ilvK (A21D_02545).
Step 2: 4-Methyl-2-oxopentanoate + Enzyme N6-(lipoyl)lysine => [Dihydrolipoyllysine-residue (2-methylpropanoyl)transferase] S-(3-methylbutanoyl)dihydrolipoyllysine. 4-Methyl-2-oxopentanoate + Thiamin diphosphate <=> 3-Methyl-1-hydroxybutyl-ThPP + CO2 (R07601, EC 1.2.4.4). Catalysed by 2-oxoisovalerate dehydrogenase E1 component subunit alpha: bfmBAA (A21D_03291); 2-oxoisovalerate dehydrogenase E1 component subunit beta: bfmBAB (A21D_03292). Then: 3-Methyl-1-hydroxybutyl-ThPP + Enzyme N6-(lipoyl)lysine <=> [Dihydrolipoyllysine-residue (2-methylpropanoyl)transferase] S-(3-methylbutanoyl)dihydrolipoyllysine + Thiamin diphosphate (R07602, EC 1.2.4.4). Catalysed by 2-oxoisovalerate dehydrogenase E1 component subunit alpha: bfmBAA; 2-oxoisovalerate dehydrogenase E1 component subunit beta: bfmBAB.
Step 3: [Dihydrolipoyllysine-residue (2-methylpropanoyl)transferase] S-(3-methylbutanoyl)dihydrolipoyllysine => 3-Methylbutanoyl-CoA + Enzyme N6-(dihydrolipoyl)lysine. 3-Methylbutanoyl-CoA + Enzyme N6-(dihydrolipoyl)lysine <=> CoA + [Dihydrolipoyllysine-residue (2-methylpropanoyl)transferase] S-(3-methylbutanoyl)dihydrolipoyllysine (R04097, EC 2.3.1.168). Catalysed by 2-oxoisovalerate dehydrogenase E2 component (dihydrolipoyl transacylase): pdhC_2 (A21D_03293).
Step 4: Enzyme N6-(dihydrolipoyl)lysine => Enzyme N6-(lipoyl)lysine. Enzyme N6-(dihydrolipoyl)lysine + NAD+ <=> Enzyme N6-(lipoyl)lysine + NADH + H+ (R07618, EC 1.8.1.4). Catalysed by dihydrolipoyl dehydrogenase: pdhD_1 (A21D_01210), pdhD_2 (A21D_03290), pdhD_3 (A21D_03791).
Step 5: From the product of step 3: 3-Methylbutanoyl-CoA => 3-Methylcrotonyl-CoA. 3-Methylbutanoyl-CoA + FAD <=> 3-Methylcrotonyl-CoA + FADH2 (R04095, EC 1.3.8.7). Catalysed by acyl-CoA dehydrogenase: acdA_2 (A21D_01021), mmgC_3 (A21D_02479).
Step 6: 3-Methylcrotonyl-CoA => 3-Methylglutaconyl-CoA. Reaction R04138. No gene is listed for this step.
Step 7: 3-Methylglutaconyl-CoA <=> (S)-3-Hydroxy-3-methylglutaryl-CoA. Reaction R02085. No gene is listed for this step.
Step 8: (S)-3-Hydroxy-3-methylglutaryl-CoA => Acetoacetate. (S)-3-Hydroxy-3-methylglutaryl-CoA <=> Acetyl-CoA + Acetoacetate (R01360, EC 4.1.3.4). Catalysed by hydroxymethylglutaryl-CoA lyase: yngG (A21D_02581).

Further reactions:
* Propanoyl-CoA => (S)-Methylmalonyl-CoA. ATP + Propanoyl-CoA + HCO3- <=> ADP + Orthophosphate + (S)-Methylmalonyl-CoA (R01859, EC 6.4.1.3). Catalysed by propionyl-CoA carboxylase beta subunit: A21D_02437.
* (S)-Methylmalonyl-CoA <=> (R)-Methylmalonyl-CoA. (R)-Methylmalonyl-CoA <=> (S)-Methylmalonyl-CoA (R02765, EC 5.1.99.1). Catalysed by methylmalonyl-CoA/ethylmalonyl-CoA epimerase: A21D_03298.
* L-Leucine <=> 4-Methyl-2-oxopentanoate. L-Leucine + H2O + NAD+ <=> 4-Methyl-2-oxopentanoate + Ammonia + NADH + H+ (R01088, EC 1.4.1.9). Catalysed by leucine dehydrogenase: ldh (A21D_03288).
* 3-Methyl-2-oxobutanoic acid + Thiamin diphosphate => 2-Methyl-1-hydroxypropyl-ThPP. 3-Methyl-2-oxobutanoic acid + Thiamin diphosphate <=> 2-Methyl-1-hydroxypropyl-ThPP + CO2 (R07599, EC 1.2.4.4). Catalysed by 2-oxoisovalerate dehydrogenase E1 component subunit alpha: bfmBAA; 2-oxoisovalerate dehydrogenase E1 component subunit beta: bfmBAB.
* 2-Methyl-1-hydroxypropyl-ThPP + Enzyme N6-(lipoyl)lysine <=> [Dihydrolipoyllysine-residue (2-methylpropanoyl)transferase] S-(2-methylpropanoyl)dihydrolipoyllysine + Thiamin diphosphate (R07600, EC 1.2.4.4). Catalysed by 2-oxoisovalerate dehydrogenase E1 component subunit alpha: bfmBAA; 2-oxoisovalerate dehydrogenase E1 component subunit beta: bfmBAB.
* (S)-3-Methyl-2-oxopentanoic acid + Thiamin diphosphate => 2-Methyl-1-hydroxybutyl-ThPP. (S)-3-Methyl-2-oxopentanoic acid + Thiamin diphosphate <=> 2-Methyl-1-hydroxybutyl-ThPP + CO2 (R07603, EC 1.2.4.4). Catalysed by 2-oxoisovalerate dehydrogenase E1 component subunit alpha: bfmBAA; 2-oxoisovalerate dehydrogenase E1 component subunit beta: bfmBAB.
* Enzyme N6-(lipoyl)lysine + 2-Methyl-1-hydroxybutyl-ThPP => [Dihydrolipoyllysine-residue (2-methylpropanoyl)transferase] S-(2-methylbutanoyl)dihydrolipoyllysine + Thiamin diphosphate. 2-Methyl-1-hydroxybutyl-ThPP + Enzyme N6-(lipoyl)lysine <=> [Dihydrolipoyllysine-residue (2-methylpropanoyl)transferase] S-(2-methylbutanoyl)dihydrolipoyllysine + Thiamin diphosphate (R07604, EC 1.2.4.4). Catalysed by 2-oxoisovalerate dehydrogenase E1 component subunit alpha: bfmBAA; 2-oxoisovalerate dehydrogenase E1 component subunit beta: bfmBAB.
* [Dihydrolipoyllysine-residue (2-methylpropanoyl)transferase] S-(2-methylbutanoyl)dihydrolipoyllysine => (S)-2-Methylbutanoyl-CoA + Enzyme N6-(dihydrolipoyl)lysine. (S)-2-Methylbutanoyl-CoA + Enzyme N6-(dihydrolipoyl)lysine <=> CoA + [Dihydrolipoyllysine-residue (2-methylpropanoyl)transferase] S-(2-methylbutanoyl)dihydrolipoyllysine (R03174, EC 2.3.1.168). Catalysed by 2-oxoisovalerate dehydrogenase E2 component (dihydrolipoyl transacylase): pdhC_2.
* (S)-2-Methylbutanoyl-CoA => 2-Methylbut-2-enoyl-CoA. (S)-2-Methylbutanoyl-CoA + Acceptor <=> 2-Methylbut-2-enoyl-CoA + Reduced acceptor (R03172, EC 1.3.8.1, 1.3.8.7). Catalysed by butyryl-CoA dehydrogenase: acdA_1 (A21D_00965); acyl-CoA dehydrogenase: acdA_2, mmgC_3.
* 2-Methylbut-2-enoyl-CoA => (2S,3S)-3-Hydroxy-2-methylbutanoyl-CoA. (2S,3S)-3-Hydroxy-2-methylbutanoyl-CoA <=> 2-Methylbut-2-enoyl-CoA + H2O (R04204, EC 4.2.1.17). Catalysed by enoyl-CoA hydratase: echA8_2 (A21D_00384).
* (2S,3S)-3-Hydroxy-2-methylbutanoyl-CoA <=> 2-Methylacetoacetyl-CoA. (2S,3S)-3-Hydroxy-2-methylbutanoyl-CoA + NAD+ <=> 2-Methylacetoacetyl-CoA + NADH + H+ (R04203, EC 1.1.1.178, 1.1.1.35). Catalysed by 3-hydroxyacyl-CoA dehydrogenase / 3-hydroxy-2-methylbutyryl-CoA dehydrogenase: fabG_5 (A21D_02478).
* 2-Methylacetoacetyl-CoA => Propanoyl-CoA + Acetyl-CoA. Propanoyl-CoA + Acetyl-CoA <=> CoA + 2-Methylacetoacetyl-CoA (R00927, EC 2.3.1.16). Catalysed by acetyl-CoA acyltransferase: fadA (A21D_00059), pcaF_2 (A21D_02480).
* Acetyl-CoA <=> Acetoacetyl-CoA. 2 Acetyl-CoA <=> CoA + Acetoacetyl-CoA (R00238, EC 2.3.1.16, 2.3.1.9). Catalysed by acetyl-CoA C-acetyltransferase: thlA_1 (A21D_00476), mmgA (A21D_00968), thlA_2 (A21D_01878); acetyl-CoA acyltransferase: fadA, pcaF_2.
* Acetyl-CoA + Acetoacetyl-CoA => (S)-3-Hydroxy-3-methylglutaryl-CoA. (S)-3-Hydroxy-3-methylglutaryl-CoA + CoA <=> Acetyl-CoA + H2O + Acetoacetyl-CoA (R01978, EC 2.3.3.10). Catalysed by hydroxymethylglutaryl-CoA synthase: pksG (A21D_03932).
* [Dihydrolipoyllysine-residue (2-methylpropanoyl)transferase] S-(2-methylpropanoyl)dihydrolipoyllysine => 2-Methylpropanoyl-CoA + Enzyme N6-(dihydrolipoyl)lysine. 2-Methylpropanoyl-CoA + Enzyme N6-(dihydrolipoyl)lysine <=> CoA + [Dihydrolipoyllysine-residue (2-methylpropanoyl)transferase] S-(2-methylpropanoyl)dihydrolipoyllysine (R02662, EC 2.3.1.168). Catalysed by 2-oxoisovalerate dehydrogenase E2 component (dihydrolipoyl transacylase): pdhC_2.
* 2-Methylpropanoyl-CoA => 2-Methylprop-2-enoyl-CoA. 2-Methylpropanoyl-CoA + Acceptor <=> 2-Methylprop-2-enoyl-CoA + Reduced acceptor (R02661, EC 1.3.8.1, 1.3.8.7). Catalysed by butyryl-CoA dehydrogenase: acdA_1; acyl-CoA dehydrogenase: acdA_2, mmgC_3.
* 2-Methylprop-2-enoyl-CoA => (S)-3-Hydroxyisobutyryl-CoA. 2-Methylprop-2-enoyl-CoA + H2O <=> (S)-3-Hydroxyisobutyryl-CoA (R04224, EC 4.2.1.17). Catalysed by enoyl-CoA hydratase: echA8_2.
* (S)-3-Hydroxyisobutyrate <=> (S)-Methylmalonate semialdehyde. (S)-3-Hydroxyisobutyrate + NAD+ <=> (S)-Methylmalonate semialdehyde + NADH + H+ (R05066, EC 1.1.1.31). Catalysed by 3-hydroxyisobutyrate dehydrogenase: A21D_02575.
* (S)-Methylmalonate semialdehyde => Methylmalonate. (S)-Methylmalonate semialdehyde + NAD+ + H2O <=> Methylmalonate + NADH + H+ (R03869, EC 1.2.1.3). Catalysed by aldehyde dehydrogenase (NAD+): betB (A21D_00382), aldA (A21D_01573), A21D_02305, alkH (A21D_03302).
* 3-Methylcrotonyl-CoA <=> 3-Hydroxyisovaleryl-CoA. 3-Hydroxyisovaleryl-CoA <=> 3-Methylcrotonyl-CoA + H2O (R04137, EC 4.2.1.17). Catalysed by enoyl-CoA hydratase: echA8_2.
* Acetoacetate => Acetoacetyl-CoA. ATP + Acetoacetate + CoA <=> AMP + Diphosphate + Acetoacetyl-CoA (R01357, EC 6.2.1.16). Catalysed by acetoacetyl-CoA synthetase: acsA_1 (A21D_00689).
* L-Valine <=> 3-Methyl-2-oxobutanoic acid. L-Valine + 2-Oxoglutarate <=> 3-Methyl-2-oxobutanoic acid + L-Glutamate (R01214, EC 2.6.1.42). Catalysed by branched-chain amino acid aminotransferase: ilvK.
* L-Valine <=> 3-Methyl-2-oxobutanoic acid. L-Valine + H2O + NAD+ <=> 3-Methyl-2-oxobutanoic acid + Ammonia + NADH + H+ (R01434, EC 1.4.1.9). Catalysed by leucine dehydrogenase: ldh.
* 2-Methyl-3-oxopropanoate => Propanoyl-CoA. 2-Methyl-3-oxopropanoate + CoA + NAD+ <=> Propanoyl-CoA + CO2 + NADH + H+ (R00922, EC 1.2.1.27). Catalysed by malonate-semialdehyde dehydrogenase (acetylating) / methylmalonate-semialdehyde dehydrogenase: iolA_1 (A21D_00409), iolA_2 (A21D_02576).
* L-Isoleucine <=> (S)-3-Methyl-2-oxopentanoic acid. L-Isoleucine + 2-Oxoglutarate <=> (S)-3-Methyl-2-oxopentanoic acid + L-Glutamate (R02199, EC 2.6.1.42). Catalysed by branched-chain amino acid aminotransferase: ilvK.
